Carbon fixation in photosynthetic organisms - Candidatus Rickettsiella viridis
KEGG pathway rvi00710
Organism: Candidatus Rickettsiella viridis (Prokaryotes > Bacteria > other Gammaproteobacteria > Rickettsiella)
Projected from a reference pathway through KEGG orthologs, so not all of it need apply to this organism.
Class: Metabolism > Energy metabolism

[Reductive pentose phosphate cycle (Calvin cycle) (module M00165, partly present)]
Step 1: CO2 + D-Ribulose 1,5-bisphosphate => 3-Phospho-D-glycerate. Reaction R00024. No gene is listed for this step.
Step 2: 3-Phospho-D-glycerate => 3-Phospho-D-glyceroyl phosphate. ATP + 3-Phospho-D-glycerate <=> ADP + 3-Phospho-D-glyceroyl phosphate (R01512, EC 2.7.2.3). Catalysed by phosphoglycerate kinase: pgk (RVIR1_01750).
Step 3: 3-Phospho-D-glyceroyl phosphate => D-Glyceraldehyde 3-phosphate. D-Glyceraldehyde 3-phosphate + Orthophosphate + NAD+ <=> 3-Phospho-D-glyceroyl phosphate + NADH + H+ (R01061, EC 1.2.1.12). Catalysed by glyceraldehyde 3-phosphate dehydrogenase (phosphorylating): gap (RVIR1_13560).
Step 4: D-Glyceraldehyde 3-phosphate <=> Glycerone phosphate (R01015, EC 5.3.1.1). Catalysed by triosephosphate isomerase (TIM): tpiA (RVIR1_11550).
Step 5: D-Glyceraldehyde 3-phosphate + Glycerone phosphate => D-Fructose 1,6-bisphosphate. D-Fructose 1,6-bisphosphate <=> Glycerone phosphate + D-Glyceraldehyde 3-phosphate (R01068, EC 4.1.2.13). Catalysed by fructose-bisphosphate aldolase, class I: fbaB (RVIR1_00320).
Step 6: D-Fructose 1,6-bisphosphate => D-Fructose 6-phosphate. Reaction R00762. No gene is listed for this step.
Step 7: D-Fructose 6-phosphate + D-Glyceraldehyde 3-phosphate <=> D-Erythrose 4-phosphate + D-Xylulose 5-phosphate (R01067, EC 2.2.1.1). Catalysed by transketolase: tktA (RVIR1_13550).
Step 8: D-Erythrose 4-phosphate + Glycerone phosphate => Sedoheptulose 1,7-bisphosphate. Sedoheptulose 1,7-bisphosphate <=> Glycerone phosphate + D-Erythrose 4-phosphate (R01829, EC 4.1.2.13). Catalysed by fructose-bisphosphate aldolase, class I: fbaB.
Step 9: From the product of step 7: D-Erythrose 4-phosphate + D-Fructose 6-phosphate => Sedoheptulose 7-phosphate + D-Glyceraldehyde 3-phosphate. Reaction R08575. No gene is listed for this step.
Step 10: From the product of step 8: Sedoheptulose 1,7-bisphosphate => Sedoheptulose 7-phosphate. Reaction R01845. No gene is listed for this step.
Step 11: Sedoheptulose 7-phosphate + D-Glyceraldehyde 3-phosphate <=> D-Ribose 5-phosphate + D-Xylulose 5-phosphate (R01641, EC 2.2.1.1). Catalysed by transketolase: tktA.
Step 12: D-Ribose 5-phosphate <=> D-Ribulose 5-phosphate (R01056, EC 5.3.1.6). Catalysed by ribose 5-phosphate isomerase A: rpiA (RVIR1_00470).
Step 13: From the product of step 11: D-Xylulose 5-phosphate => D-Ribulose 5-phosphate. D-Ribulose 5-phosphate <=> D-Xylulose 5-phosphate (R01529, EC 5.1.3.1). Catalysed by ribulose-phosphate 3-epimerase: rpe (RVIR1_13360).
Step 14: D-Ribulose 5-phosphate => D-Ribulose 1,5-bisphosphate. Reaction R01523. No gene is listed for this step.

[Further reactions]
* Oxaloacetate => (S)-Malate. (S)-Malate + NAD+ <=> Oxaloacetate + NADH + H+ (R00342, EC 1.1.1.37). Catalysed by malate dehydrogenase: mdh (RVIR1_02850).
* Oxaloacetate => Phosphoenolpyruvate. ATP + Oxaloacetate <=> ADP + Phosphoenolpyruvate + CO2 (R00341, EC 4.1.1.49). Catalysed by phosphoenolpyruvate carboxykinase (ATP): pckA (RVIR1_01230).
